A KEGG organism pathway
Organism: Lotus japonicus (Eukaryotes > Plants > Eudicots > Pea family)
Projected from a reference pathway through KEGG orthologs, so not all of it need apply to this organism.

## Reaction sequence 1
1. Pyruvate + Thiamin diphosphate => 2-(alpha-Hydroxyethyl)thiamine diphosphate. Pyruvate + Thiamin diphosphate <=> 2-(alpha-Hydroxyethyl)thiamine diphosphate + CO2 (R00014, EC 1.2.4.1). Catalysed by pyruvate dehydrogenase E1 component subunit alpha: Lj2g3v1365830.1, Lj3g3v2517580.1; pyruvate dehydrogenase E1 component subunit beta: Lj1g3v5062780.1, Lj1g3v5062780.2, Lj4g3v2468350.1, Lj4g3v2468350.2, Lj6g3v1946290.1.
2. 2-(alpha-Hydroxyethyl)thiamine diphosphate + Enzyme N6-(lipoyl)lysine <=> [Dihydrolipoyllysine-residue acetyltransferase] S-acetyldihydrolipoyllysine + Thiamin diphosphate (R03270, EC 1.2.4.1). Catalysed by pyruvate dehydrogenase E1 component subunit alpha: Lj2g3v1365830.1, Lj3g3v2517580.1; pyruvate dehydrogenase E1 component subunit beta: Lj1g3v5062780.1, Lj1g3v5062780.2, Lj4g3v2468350.1, Lj4g3v2468350.2, Lj6g3v1946290.1.
3. [Dihydrolipoyllysine-residue acetyltransferase] S-acetyldihydrolipoyllysine => Acetyl-CoA + Enzyme N6-(dihydrolipoyl)lysine. Acetyl-CoA + Enzyme N6-(dihydrolipoyl)lysine <=> CoA + [Dihydrolipoyllysine-residue acetyltransferase] S-acetyldihydrolipoyllysine (R02569, EC 2.3.1.12). Catalysed by pyruvate dehydrogenase E2 component (dihydrolipoyllysine-residue acetyltransferase): Lj3g3v0708190.1, Lj2g3v1155540.1, Lj5g3v1853260.1, Lj5g3v1737080.1.
Alternative to steps 1-3: Pyruvate => Acetyl-CoA. Pyruvate + CoA + NAD+ <=> Acetyl-CoA + CO2 + NADH + H+ (R00209, EC 1.2.1.104). Catalysed by pyruvate dehydrogenase E1 component subunit alpha: Lj2g3v1365830.1, Lj3g3v2517580.1; pyruvate dehydrogenase E1 component subunit beta: Lj1g3v5062780.1, Lj1g3v5062780.2, Lj4g3v2468350.1, Lj4g3v2468350.2, Lj6g3v1946290.1; dihydrolipoyl dehydrogenase: Lj4g3v2251430.1, Lj4g3v2268720.1; pyruvate dehydrogenase E2 component (dihydrolipoyllysine-residue acetyltransferase): Lj3g3v0708190.1, Lj2g3v1155540.1, Lj5g3v1853260.1, Lj5g3v1737080.1.
4. Enzyme N6-(dihydrolipoyl)lysine <=> Enzyme N6-(lipoyl)lysine. Enzyme N6-(dihydrolipoyl)lysine + NAD+ <=> Enzyme N6-(lipoyl)lysine + NADH + H+ (R07618, EC 1.8.1.4). Catalysed by dihydrolipoyl dehydrogenase: Lj4g3v2251430.1, Lj4g3v2268720.1.

## Reaction sequence 2
1. Octanoyl-[acp] => [Lipoyl-carrier protein E2]-N6-octanoyl-L-lysine. Octanoyl-[acp] + Lipoyl-carrier protein E2 <=> [Lipoyl-carrier protein E2]-N6-octanoyl-L-lysine + Acyl-carrier protein (R12427, EC 2.3.1.181). Catalysed by lipoyl(octanoyl) transferase: Lj1g3v1603220.1.
2. [Lipoyl-carrier protein E2]-N6-octanoyl-L-lysine => Enzyme N6-(dihydrolipoyl)lysine. [Lipoyl-carrier protein E2]-N6-octanoyl-L-lysine + [Fe-S] cluster scaffold protein carrying a [4Fe-4S]2+ cluster + 2 S-Adenosyl-L-methionine + 2 Reduced [2Fe-2S] ferredoxin + 8 H+ <=> Enzyme N6-(dihydrolipoyl)lysine + [Fe-S] cluster scaffold protein + 2 Hydrogen sulfide + 4 Fe2+ + 2 L-Methionine + 2 5'-Deoxyadenosine + 2 Oxidized [2Fe-2S] ferredoxin (R12423, EC 2.8.1.8). Catalysed by lipoyl synthase: Lj3g3v2780570.1, Lj5g3v2240910.1.
3. From the substrate of step 1: Octanoyl-[acp] => [Glycine cleavage system H]-N6-octanoyl-L-lysine. Octanoyl-[acp] + Glycine cleavage system H <=> [Glycine cleavage system H]-N6-octanoyl-L-lysine + Acyl-carrier protein (R12428, EC 2.3.1.181). Catalysed by lipoyl(octanoyl) transferase: Lj1g3v1603220.1; lipoyl(octanoyl) transferase 2: Lj5g3v2099480.1, Lj5g3v2099470.1.
4. [Glycine cleavage system H]-N6-octanoyl-L-lysine => Dihydrolipoylprotein. [Glycine cleavage system H]-N6-octanoyl-L-lysine + [Fe-S] cluster scaffold protein carrying a [4Fe-4S]2+ cluster + 2 S-Adenosyl-L-methionine + 2 Reduced [2Fe-2S] ferredoxin + 8 H+ <=> Dihydrolipoylprotein + [Fe-S] cluster scaffold protein + 2 Hydrogen sulfide + 4 Fe2+ + 2 L-Methionine + 2 5'-Deoxyadenosine + 2 Oxidized [2Fe-2S] ferredoxin (R12424, EC 2.8.1.8). Catalysed by lipoyl synthase: Lj3g3v2780570.1, Lj5g3v2240910.1.

## Reaction sequence 3
1. Glycine + Lipoylprotein <=> [Protein]-S8-aminomethyldihydrolipoyllysine + CO2 (R03425, EC 1.4.4.2). Catalysed by glycine cleavage system P protein (glycine dehydrogenase): Lj5g3v0404800.1.
2. [Protein]-S8-aminomethyldihydrolipoyllysine + Tetrahydrofolate <=> Dihydrolipoylprotein + 5,10-Methylenetetrahydrofolate + Ammonia (R04125, EC 2.1.2.10). Catalysed by glycine cleavage system T protein (aminomethyltransferase): Lj6g3v1849480.1, Lj6g3v1849480.2.
3. Dihydrolipoylprotein <=> Lipoylprotein. Dihydrolipoylprotein + NAD+ <=> Lipoylprotein + NADH + H+ (R03815, EC 1.8.1.4). Catalysed by dihydrolipoyl dehydrogenase: Lj4g3v2251430.1, Lj4g3v2268720.1.
4. From the substrate of step 2: Glycine + Tetrahydrofolate => Ammonia + 5,10-Methylenetetrahydrofolate. Glycine + Tetrahydrofolate + NAD+ <=> 5,10-Methylenetetrahydrofolate + Ammonia + CO2 + NADH + H+ (R01221, EC 1.4.1.27). Catalysed by glycine cleavage system P protein (glycine dehydrogenase): Lj5g3v0404800.1; dihydrolipoyl dehydrogenase: Lj4g3v2251430.1, Lj4g3v2268720.1; glycine cleavage system T protein (aminomethyltransferase): Lj6g3v1849480.1, Lj6g3v1849480.2; glycine cleavage system H protein: Lj4g3v0654460.1.

## Further reactions
Links Enzyme N6-(dihydrolipoyl)lysine + 2-Methylpropanoyl-CoA and [Dihydrolipoyllysine-residue (2-methylpropanoyl)transferase] S-(2-methylpropanoyl)dihydrolipoyllysine. 2-Methylpropanoyl-CoA + Enzyme N6-(dihydrolipoyl)lysine <=> CoA + [Dihydrolipoyllysine-residue (2-methylpropanoyl)transferase] S-(2-methylpropanoyl)dihydrolipoyllysine (R02662, EC 2.3.1.168). Catalysed by 2-oxoisovalerate dehydrogenase E2 component (dihydrolipoyl transacylase): Lj4g3v2309290.1.
Links Enzyme N6-(dihydrolipoyl)lysine + (S)-2-Methylbutanoyl-CoA and [Dihydrolipoyllysine-residue (2-methylpropanoyl)transferase] S-(2-methylbutanoyl)dihydrolipoyllysine. (S)-2-Methylbutanoyl-CoA + Enzyme N6-(dihydrolipoyl)lysine <=> CoA + [Dihydrolipoyllysine-residue (2-methylpropanoyl)transferase] S-(2-methylbutanoyl)dihydrolipoyllysine (R03174, EC 2.3.1.168). Catalysed by 2-oxoisovalerate dehydrogenase E2 component (dihydrolipoyl transacylase): Lj4g3v2309290.1.
Links Enzyme N6-(dihydrolipoyl)lysine + 3-Methylbutanoyl-CoA and [Dihydrolipoyllysine-residue (2-methylpropanoyl)transferase] S-(3-methylbutanoyl)dihydrolipoyllysine. 3-Methylbutanoyl-CoA + Enzyme N6-(dihydrolipoyl)lysine <=> CoA + [Dihydrolipoyllysine-residue (2-methylpropanoyl)transferase] S-(3-methylbutanoyl)dihydrolipoyllysine (R04097, EC 2.3.1.168). Catalysed by 2-oxoisovalerate dehydrogenase E2 component (dihydrolipoyl transacylase): Lj4g3v2309290.1.
2-Oxoglutarate + Thiamin diphosphate => 3-Carboxy-1-hydroxypropyl-ThPP. 2-Oxoglutarate + Thiamin diphosphate <=> 3-Carboxy-1-hydroxypropyl-ThPP + CO2 (R00621, EC 1.2.4.2). Catalysed by 2-oxoglutarate dehydrogenase E1 component: Lj0g3v0065549.1, Lj0g3v0065559.1, Lj5g3v2264090.1.
3-Carboxy-1-hydroxypropyl-ThPP + Enzyme N6-(lipoyl)lysine <=> [Dihydrolipoyllysine-residue succinyltransferase] S-succinyldihydrolipoyllysine + Thiamin diphosphate (R03316, EC 1.2.4.2). Catalysed by 2-oxoglutarate dehydrogenase E1 component: Lj0g3v0065549.1, Lj0g3v0065559.1, Lj5g3v2264090.1.
Links Thiamin diphosphate + 3-Methyl-2-oxobutanoic acid and 2-Methyl-1-hydroxypropyl-ThPP. 3-Methyl-2-oxobutanoic acid + Thiamin diphosphate <=> 2-Methyl-1-hydroxypropyl-ThPP + CO2 (R07599, EC 1.2.4.4). Catalysed by 2-oxoisovalerate dehydrogenase E1 component subunit alpha: Lj1g3v0912020.1, Lj1g3v1340510.1; 2-oxoisovalerate dehydrogenase E1 component subunit beta: Lj3g3v1591670.1.
Links 2-Methyl-1-hydroxypropyl-ThPP + Enzyme N6-(lipoyl)lysine and Thiamin diphosphate + [Dihydrolipoyllysine-residue (2-methylpropanoyl)transferase] S-(2-methylpropanoyl)dihydrolipoyllysine. 2-Methyl-1-hydroxypropyl-ThPP + Enzyme N6-(lipoyl)lysine <=> [Dihydrolipoyllysine-residue (2-methylpropanoyl)transferase] S-(2-methylpropanoyl)dihydrolipoyllysine + Thiamin diphosphate (R07600, EC 1.2.4.4). Catalysed by 2-oxoisovalerate dehydrogenase E1 component subunit alpha: Lj1g3v0912020.1, Lj1g3v1340510.1; 2-oxoisovalerate dehydrogenase E1 component subunit beta: Lj3g3v1591670.1.
Links Thiamin diphosphate + 4-Methyl-2-oxopentanoate and 3-Methyl-1-hydroxybutyl-ThPP. 4-Methyl-2-oxopentanoate + Thiamin diphosphate <=> 3-Methyl-1-hydroxybutyl-ThPP + CO2 (R07601, EC 1.2.4.4). Catalysed by 2-oxoisovalerate dehydrogenase E1 component subunit alpha: Lj1g3v0912020.1, Lj1g3v1340510.1; 2-oxoisovalerate dehydrogenase E1 component subunit beta: Lj3g3v1591670.1.
Links 3-Methyl-1-hydroxybutyl-ThPP + Enzyme N6-(lipoyl)lysine and Thiamin diphosphate + [Dihydrolipoyllysine-residue (2-methylpropanoyl)transferase] S-(3-methylbutanoyl)dihydrolipoyllysine. 3-Methyl-1-hydroxybutyl-ThPP + Enzyme N6-(lipoyl)lysine <=> [Dihydrolipoyllysine-residue (2-methylpropanoyl)transferase] S-(3-methylbutanoyl)dihydrolipoyllysine + Thiamin diphosphate (R07602, EC 1.2.4.4). Catalysed by 2-oxoisovalerate dehydrogenase E1 component subunit alpha: Lj1g3v0912020.1, Lj1g3v1340510.1; 2-oxoisovalerate dehydrogenase E1 component subunit beta: Lj3g3v1591670.1.
Links Thiamin diphosphate + (S)-3-Methyl-2-oxopentanoic acid and 2-Methyl-1-hydroxybutyl-ThPP. (S)-3-Methyl-2-oxopentanoic acid + Thiamin diphosphate <=> 2-Methyl-1-hydroxybutyl-ThPP + CO2 (R07603, EC 1.2.4.4). Catalysed by 2-oxoisovalerate dehydrogenase E1 component subunit alpha: Lj1g3v0912020.1, Lj1g3v1340510.1; 2-oxoisovalerate dehydrogenase E1 component subunit beta: Lj3g3v1591670.1.
Links 2-Methyl-1-hydroxybutyl-ThPP + Enzyme N6-(lipoyl)lysine and Thiamin diphosphate + [Dihydrolipoyllysine-residue (2-methylpropanoyl)transferase] S-(2-methylbutanoyl)dihydrolipoyllysine. 2-Methyl-1-hydroxybutyl-ThPP + Enzyme N6-(lipoyl)lysine <=> [Dihydrolipoyllysine-residue (2-methylpropanoyl)transferase] S-(2-methylbutanoyl)dihydrolipoyllysine + Thiamin diphosphate (R07604, EC 1.2.4.4). Catalysed by 2-oxoisovalerate dehydrogenase E1 component subunit alpha: Lj1g3v0912020.1, Lj1g3v1340510.1; 2-oxoisovalerate dehydrogenase E1 component subunit beta: Lj3g3v1591670.1.
[Dihydrolipoyllysine-residue succinyltransferase] S-glutaryldihydrolipoyllysine => Enzyme N6-(dihydrolipoyl)lysine + Glutaryl-CoA. Glutaryl-CoA + Enzyme N6-(dihydrolipoyl)lysine <=> CoA + [Dihydrolipoyllysine-residue succinyltransferase] S-glutaryldihydrolipoyllysine (R02571, EC 2.3.1.61). Catalysed by 2-oxoglutarate dehydrogenase E2 component (dihydrolipoamide succinyltransferase): Lj2g3v3185320.1, Lj2g3v3185320.2, Lj2g3v3185320.3.
[Dihydrolipoyllysine-residue succinyltransferase] S-succinyldihydrolipoyllysine => Succinyl-CoA + Enzyme N6-(dihydrolipoyl)lysine. Succinyl-CoA + Enzyme N6-(dihydrolipoyl)lysine <=> CoA + [Dihydrolipoyllysine-residue succinyltransferase] S-succinyldihydrolipoyllysine (R02570, EC 2.3.1.61). Catalysed by 2-oxoglutarate dehydrogenase E2 component (dihydrolipoamide succinyltransferase): Lj2g3v3185320.1, Lj2g3v3185320.2, Lj2g3v3185320.3.

This pathway is Lipoic acid metabolism - Lotus japonicus.
KEGG pathway lja00785
Class: Metabolism > Metabolism of cofactors and vitamins

## Modules complete in this genome
Glycine cleavage system (M00621)
Pyruvate oxidation, pyruvate => acetyl-CoA (M00307)
Lipoic acid biosynthesis, plants and bacteria, octanoyl-ACP => dihydrolipoyl-E2/H (M00881)
Lipoic acid biosynthesis, eukaryotes, octanoyl-ACP => dihydrolipoyl-H (M00882)
